A KEGG organism pathway
Organism: Arabidopsis lyrata (lyrate rockcress) (Eukaryotes > Plants > Eudicots > Mustard family)
The steps and any description are KEGG's general ones. This genome's genes are matched to them by orthology.
Only part of this genome's gene assignments is listed here.

## Genes
- 9312497: DNA-directed RNA polymerase I subunit RPA1 [K02999; EC 2.7.7.6]
- 9313009: DNA-directed RNA polymerase I subunit RPA12 [K03000]
- 9326901: DNA-directed RNA polymerase I subunit RPA2 [K03002; EC 2.7.7.6]
- 9318927: DNA-directed RNA polymerase I subunit RPA49 [K03005]
- 9305132: DNA-directed RNA polymerase II subunit RPB1 [K03006; EC 2.7.7.6]
- 9312192: DNA-directed RNA polymerase II subunit RPB11 [K03008]
- 9305941: DNA-directed RNA polymerase II subunit RPB2 [K03010; EC 2.7.7.6]
- 9302388: DNA-directed RNA polymerase II subunit 7 [K03015]
- 9302438: DNA-directed RNA polymerase III subunit RPC1 [K03018; EC 2.7.7.6]
- 9328145: DNA-directed RNA polymerase III subunit RPC11 [K03019]
- 9317124: DNA-directed RNA polymerases I and III subunit RPAC2 [K03020]
- 9301352: DNA-directed RNA polymerase III subunit RPC2 [K03021; EC 2.7.7.6]
- 9325682: DNA-directed RNA polymerase III subunit RPC8 [K03022]
- 9311038: DNA-directed RNA polymerase III subunit RPC7 [K03024]
- 9308138: DNA-directed RNA polymerase III subunit RPC6 [K03025]
- rpoA (32283078): DNA-directed RNA polymerase subunit alpha [K03040; EC 2.7.7.6]
- rpoB (32283120): DNA-directed RNA polymerase subunit beta [K03043; EC 2.7.7.6]
- rpoC1 (32283122): DNA-directed RNA polymerase subunit beta' [K03046; EC 2.7.7.6]
- rpoC2 (32283132): DNA-directed RNA polymerase subunit beta' [K03046; EC 2.7.7.6]
- 9322507: DNA-directed RNA polymerase IV subunit 1 [K16250; EC 2.7.7.6]
- 9315906: DNA-directed RNA polymerase V subunit 1 [K16251; EC 2.7.7.6]
- 9319174: DNA-directed RNA polymerase IV and V subunit 2 [K16252; EC 2.7.7.6]

The pathway described above: RNA polymerase - Arabidopsis lyrata (lyrate rockcress)
KEGG pathway aly03020
Class: Genetic Information Processing > Transcription
